MapMan bin: Protein biosynthesis > ribosome biogenesis > rRNA biosynthesis > post-transcriptional rRNA modification
Species: Gossypium hirsutum
Database: MapMan bin assignment (PLAZA 5.0)
Identifier: 17.1.1.2
Parent bin: Protein biosynthesis > ribosome biogenesis > rRNA biosynthesis
Child terms with annotated genes: Protein biosynthesis > ribosome biogenesis > rRNA biosynthesis > post-transcriptional rRNA modification > methylation (30); Protein biosynthesis > ribosome biogenesis > rRNA biosynthesis > post-transcriptional rRNA modification > pseudouridylation (14)

Protein biosynthesis > ribosome biogenesis > rRNA biosynthesis > post-transcriptional rRNA modification > methylation (30):
- Gohir.A09G042300
- Gohir.D08G259600
- Gohir.D06G055000
- Gohir.A11G257400
- Gohir.A11G011500
- Gohir.A13G171550
- Gohir.A11G084700
- Gohir.D07G056700
- Gohir.D08G230800
- Gohir.A08G238900
- Gohir.D11G267300
- Gohir.D06G179500
- Gohir.A06G056600
- Gohir.D11G088800
- Gohir.D09G043254
- Gohir.D08G028700
- Gohir.D11G039400
- Gohir.D11G010700
- Gohir.A07G128300
- Gohir.D03G011700
- Gohir.A06G171400
- Gohir.A11G035800
- Gohir.D08G110000
- Gohir.A08G098400
- Gohir.D07G132600
- Gohir.A08G018100
- Gohir.D13G177100
- Gohir.A08G213700
- Gohir.A02G168300
- Gohir.A07G052200

Protein biosynthesis > ribosome biogenesis > rRNA biosynthesis > post-transcriptional rRNA modification > pseudouridylation (14):
- Gohir.D11G310400
- Gohir.D08G230300
- Gohir.A10G203300
- Gohir.A06G139500
- Gohir.D13G149100
- Gohir.A09G119600
- Gohir.D06G144100
- Gohir.A11G296500
- Gohir.A13G144300
- Gohir.D09G115800
- Gohir.A08G213200
- Gohir.A10G043300
- Gohir.D10G211400
- Gohir.D10G044500
